Virion - Lassa virus and SFTS virus - Haliotis asinina (tropical abalone)
KEGG pathway hasi03273
Organism: Haliotis asinina (tropical abalone) (Eukaryotes > Animals > other Protostomes > Mollusks)
Derived from the reference map by orthology, which does not show that the pathway is active here.
Only part of this genome's gene assignments is listed here.
Class: Genetic Information Processing > Information processing in viruses

[Genes]
137295696: dystroglycan 1 [K06265]
137281529: lysosomal-associated membrane protein 1/2 [K06528]
137284736: myosin heavy chain 9/10/11/14 [K10352]
137272138: protocadherin-11 X-linked-like [K16498]
137272139: protocadherin-11 X-linked-like [K16498]
137274116: protocadherin-9-like [K16498]
137274190: protocadherin-9-like isoform X1 [K16498]
137274191: protocadherin gamma-A4-like [K16498]
137274192: protocadherin-11 X-linked-like [K16498]
137274207: protocadherin beta-9-like [K16498]
137274453: protocadherin-11 X-linked-like isoform X1 [K16498]
137274457: protocadherin-1-like isoform X1 [K16498]
137274458: protocadherin-11 X-linked-like isoform X1 [K16498]
137274460: protocadherin-11 X-linked-like isoform X1 [K16498]
137274461: protocadherin-9-like isoform X1 [K16498]
137274533: protocadherin gamma-A3-like [K16498]
137274658: protocadherin beta-3-like [K16498]
137274660: protocadherin gamma-B5-like [K16498]
